RNA processing > RNA modification > tRNA methylation > TRM6-TRM61 tRNA adenosine-methyltransferase complex
Medicago truncatula, MapMan bin assignment (PLAZA 5.0)

Identifier: 16.5.7.1
Parent bin: RNA processing > RNA modification > tRNA methylation
Child terms with annotated genes: RNA processing > RNA modification > tRNA methylation > TRM6-TRM61 tRNA adenosine-methyltransferase complex > component TRM61 (2); RNA processing > RNA modification > tRNA methylation > TRM6-TRM61 tRNA adenosine-methyltransferase complex > component TRM6 (1)

RNA processing > RNA modification > tRNA methylation > TRM6-TRM61 tRNA adenosine-methyltransferase complex > component TRM61 (2):
- Medtr2g014590
- Medtr6g047800

RNA processing > RNA modification > tRNA methylation > TRM6-TRM61 tRNA adenosine-methyltransferase complex > component TRM6 (1):
Medtr1g024920
